Gluconeogenesis in Marinobacter nauticus

Class: Carbohydrate biosynthesis. Proteins placed by automatic annotation (unreviewed entries).

Member: pyruvate, water dikinase (EC 2.7.9.2). Genes: BEE62_12205 (A0A1M2UZK4)
  pyruvate + ATP + H2O = phosphoenolpyruvate + AMP + phosphate + 2 H(+) [RHEA:11364]
Member: glucose-6-phosphate isomerase (EC 5.3.1.9). Genes: pgi (BEE62_17535, A0A1M2US22)
  alpha-D-glucose 6-phosphate = beta-D-fructose 6-phosphate [RHEA:11816]
Member: triose-phosphate isomerase (EC 5.3.1.1). Genes: tpiA (BEE62_03525, A0A1M2UV68)
  D-glyceraldehyde 3-phosphate = dihydroxyacetone phosphate [RHEA:18585]
Member: phosphoenolpyruvate carboxykinase (ATP) (EC 4.1.1.49). Genes: pckA (BEE62_01535, A0A1M2UUC1)
  oxaloacetate + ATP = phosphoenolpyruvate + ADP + CO2 [RHEA:18617]
